One subsystem of ecModel_batch (Yeast-Species-GEMs, ec_Tetrapisispora_phaffii_GEM), a genome-scale metabolic model of Tetrapisispora phaffii: 33 reactions and 18 genes.

1. 2-dehydropantoate 2-reductase, EC 1.1.1.169
   2-dehydropantoate + H+ + NADPH => (R)-pantoate + NADP(+)  (cytoplasm)
   Genes: PAN5

2. pantothenate synthase, EC 6.3.2.1
   (R)-pantoate + ATP + beta-alanine => (R)-pantothenate + AMP + diphosphate + H+  (cytoplasm)
   Genes: PAN6

3. pantothenate kinase, EC 2.7.1.33
   (R)-pantothenate + ATP => (R)-4'-phosphopantothenic acid + ADP + H+  (cytoplasm)
   Genes: CAB1

4. phosphopantothenate-cysteine ligase, EC 6.3.2.5
   (R)-4'-phosphopantothenic acid + CTP + L-cysteine => CMP + diphosphate + H+ + N-[(R)-4-phosphonopantothenoyl]-L-cysteine  (cytoplasm)
   Genes: CAB2

5. phosphopantothenoylcysteine decarboxylase, EC 4.1.1.36
   H+ + N-[(R)-4-phosphonopantothenoyl]-L-cysteine => CO2 + pantetheine 4'-phosphate  (cytoplasm)
   Genes: (CAB3 and SIS2 and VHS3) or (CAB3 and SIS2) or (CAB3 and VHS3) or CAB3

6. pantetheine-phosphate adenylyltransferase, EC 2.7.7.3
   ATP + H+ + pantetheine 4'-phosphate => 3'-dephospho-CoA + diphosphate  (cytoplasm)
   Genes: CAB4

7. 2-oxo-4-methyl-3-carboxypentanoate decarboxylation, EC 2.6.1.42
   (2S)-2-isopropyl-3-oxosuccinate + H+ => 4-methyl-2-oxopentanoate + CO2  (cytoplasm)
   Genes: BAT2

8. leucine transaminase (reversible), EC 2.6.1.42
   4-methyl-2-oxopentanoate + L-glutamate => 2-oxoglutarate + L-leucine  (cytoplasm)
   Genes: BAT2

9. isoleucine transaminase, EC 2.6.1.42
   2-oxoglutarate + L-isoleucine => (S)-3-methyl-2-oxopentanoate + L-glutamate  (cytoplasm)
   Genes: BAT2

10. isoleucine transaminase (reversible), EC 2.6.1.42
   (S)-3-methyl-2-oxopentanoate + L-glutamate => 2-oxoglutarate + L-isoleucine  (cytoplasm)
   Genes: BAT2

11. leucine transaminase, EC 2.6.1.42
   2-oxoglutarate + L-leucine => 4-methyl-2-oxopentanoate + L-glutamate  (cytoplasm)
   Genes: BAT2

12. valine transaminase (reversible), EC 2.6.1.42
   3-methyl-2-oxobutanoate + L-glutamate => 2-oxoglutarate + L-valine  (cytoplasm)
   Genes: BAT2

13. valine transaminase, EC 2.6.1.42
   2-oxoglutarate + L-valine => 3-methyl-2-oxobutanoate + L-glutamate  (cytoplasm)
   Genes: BAT2

14. dephospho-CoA kinase, EC 2.7.1.24
   3'-dephospho-CoA + ATP => ADP + CoA + H+  (mitochondrion)
   Genes: CAB5

15. L-aminoadipate-semialdehyde dehydrogenase (NADPH), EC 1.2.1.31, 1.2.1.95, 2.7.8.7
   ATP + H+ + L-2-aminoadipate + NADPH => AMP + diphosphate + L-allysine + NADP(+)  (cytoplasm)
   Genes: LYS2 and LYS5

16. 2-aceto-2-hydroxybutanoate synthase (arm)
   2-oxobutanoate + H+ + pyruvate => pmet_r_0016  (mitochondrion)
   Genes: (ILV6 and ILV2) or ILV2

17. 2-aceto-2-hydroxybutanoate synthase (No1)
   pmet_r_0016 [mitochondrion] + 1.7253e-05 prot_I2H3M6 [cytoplasm] + 1.7253e-05 prot_I2H8U8 [cytoplasm] => (S)-2-acetyl-2-hydroxybutanoate [mitochondrion] + CO2 [mitochondrion]
   Genes: ILV6 and ILV2

18. ketol-acid reductoisomerase (2-aceto-2-hydroxybutanoate) (No1)
   (S)-2-acetyl-2-hydroxybutanoate [mitochondrion] + H+ [mitochondrion] + NADPH [mitochondrion] + 0.00039683 prot_I2GWX5 [cytoplasm] => (2R,3R)-2,3-dihydroxy-3-methylpentanoate [mitochondrion] + NADP(+) [mitochondrion]
   Genes: ILV5

19. dihydroxy-acid dehydratase (2,3-dihydroxy-3-methylpentanoate), EC 4.2.1.9
   (2R,3R)-2,3-dihydroxy-3-methylpentanoate => (S)-3-methyl-2-oxopentanoate + H2O  (mitochondrion)
   Genes: ILV3

20. isoleucine transaminase (reversible) (No1)
   (S)-3-methyl-2-oxopentanoate [mitochondrion] + L-glutamate [mitochondrion] + 2.584e-07 prot_I2H598 [cytoplasm] => 2-oxoglutarate [mitochondrion] + L-isoleucine [mitochondrion]
   Genes: BAT1

21. isoleucine transaminase (No1)
   2-oxoglutarate [mitochondrion] + L-isoleucine [mitochondrion] + 2.584e-07 prot_I2H598 [cytoplasm] => (S)-3-methyl-2-oxopentanoate [mitochondrion] + L-glutamate [mitochondrion]
   Genes: BAT1

22. leucine transaminase (reversible) (No1)
   4-methyl-2-oxopentanoate [mitochondrion] + L-glutamate [mitochondrion] + 2.584e-07 prot_I2H598 [cytoplasm] => 2-oxoglutarate [mitochondrion] + L-leucine [mitochondrion]
   Genes: BAT1

23. leucine transaminase (No1)
   2-oxoglutarate [mitochondrion] + L-leucine [mitochondrion] + 3.0933e-07 prot_I2H598 [cytoplasm] => 4-methyl-2-oxopentanoate [mitochondrion] + L-glutamate [mitochondrion]
   Genes: BAT1

24. valine transaminase, mitochondiral (reversible) (No1)
   3-methyl-2-oxobutanoate [mitochondrion] + L-glutamate [mitochondrion] + 2.584e-07 prot_I2H598 [cytoplasm] => 2-oxoglutarate [mitochondrion] + L-valine [mitochondrion]
   Genes: BAT1

25. valine transaminase, mitochondiral (No1)
   2-oxoglutarate [mitochondrion] + L-valine [mitochondrion] + 2.2474e-07 prot_I2H598 [cytoplasm] => 3-methyl-2-oxobutanoate [mitochondrion] + L-glutamate [mitochondrion]
   Genes: BAT1

26. 3-methyl-2-oxobutanoate hydroxymethyltransferase (No1)
   3-methyl-2-oxobutanoate [mitochondrion] + 5,10-methylenetetrahydrofolate [mitochondrion] + H2O [mitochondrion] + 0.004902 prot_I2GYS6 [cytoplasm] => 2-dehydropantoate [mitochondrion] + THF [mitochondrion]
   Genes: ECM31

27. 2-aceto-2-hydroxybutanoate synthase (No2)
   pmet_r_0016 [mitochondrion] + 1.7253e-05 prot_I2H8U8 [cytoplasm] => (S)-2-acetyl-2-hydroxybutanoate [mitochondrion] + CO2 [mitochondrion]
   Genes: ILV2

28. 2-oxo-4-methyl-3-carboxypentanoate decarboxylation (No1)
   (2S)-2-isopropyl-3-oxosuccinate [mitochondrion] + H+ [mitochondrion] + 2.2474e-07 prot_I2H598 [cytoplasm] => 4-methyl-2-oxopentanoate [mitochondrion] + CO2 [mitochondrion]
   Genes: BAT1

29. acetolactate synthase (arm)
   H+ + 2 pyruvate => pmet_r_0097  (mitochondrion)
   Genes: (ILV6 and ILV2) or ILV2

30. acetolactate synthase (No1)
   3.4507e-05 prot_I2H3M6 [cytoplasm] + 3.4507e-05 prot_I2H8U8 [cytoplasm] + pmet_r_0097 [mitochondrion] => 2-acetyllactic acid [mitochondrion] + CO2 [mitochondrion]
   Genes: ILV6 and ILV2

31. acetohydroxy acid isomeroreductase (No1)
   2-acetyllactic acid [mitochondrion] + H+ [mitochondrion] + NADPH [mitochondrion] + 0.00039683 prot_I2GWX5 [cytoplasm] => (R)-2,3-dihydroxy-3-methylbutanoate [mitochondrion] + NADP(+) [mitochondrion]
   Genes: ILV5

32. dihydroxy-acid dehydratase (2,3-dihydroxy-3-methylbutanoate), EC 4.2.1.9
   (R)-2,3-dihydroxy-3-methylbutanoate => 3-methyl-2-oxobutanoate + H2O  (mitochondrion)
   Genes: ILV3

33. acetolactate synthase (No2)
   3.4507e-05 prot_I2H8U8 [cytoplasm] + pmet_r_0097 [mitochondrion] => 2-acetyllactic acid [mitochondrion] + CO2 [mitochondrion]
   Genes: ILV2

Genes: PAN5, BAT2, CAB5, ILV3, LYS2, LYS5, CAB4, CAB1, PAN6, CAB2, CAB3, SIS2, VHS3, ILV6, ILV2, BAT1, ECM31, ILV5

Subsystem: Pantothenate and CoA biosynthesis